Organism: Panicum virgatum
Source: SwitchgrassCyc enzyme list, placed on PMN pathways by enzyme name (computationally predicted pathway/genome database)

Steps:
1. (2E,6E)-farnesyl diphosphate + H2O => (3S,6E)-nerolidol + diphosphate (EC 4.2.3.48)
   enzyme: (3S)-nerolidol synthase, encoded by Pavir.1NG047800, Pavir.1NG048300, Pavir.1KG026800, Pavir.1KG026818, Pavir.1KG024200, Pavir.1KG026500, Pavir.1KG026701, Pavir.1KG026700, Pavir.1KG026727, Pavir.1KG026736, Pavir.1KG026809
2. H+ + (3S,6E)-nerolidol + NADPH + dioxygen => (3E)-4,8-dimethylnona-1,3,7-triene + but-1-en-3-one + NADP+ + 2 H2O (EC 1.14.13)
   no enzyme is linked to this step in the database
3. (2E,6E)-farnesyl diphosphate + H2O => (3R,6E)-nerolidol + diphosphate (EC 4.2.3.49)
   no enzyme is linked to this step in the database
4. H+ + (3R,6E)-nerolidol + NADPH + dioxygen => (3E)-4,8-dimethylnona-1,3,7-triene + but-1-en-3-one + NADP+ + 2 H2O (EC 1.14.13)
   no enzyme is linked to this step in the database

Genes (11): Pavir.1NG047800, Pavir.1NG048300, Pavir.1KG026800, Pavir.1KG026818, Pavir.1KG024200, Pavir.1KG026500, Pavir.1KG026701, Pavir.1KG026700, Pavir.1KG026727, Pavir.1KG026736, Pavir.1KG026809

Pathway name: (3E)-4,8-dimethylnona-1,3,7-triene biosynthesis I

Identifier: PWY-5434
Synonyms: nerolidol biosynthesis; 4,8-dimethyl-1,3(E),7-nonatriene biosynthesis; DMNT biosynthesis
Pathway class: (3E)-4,8-dimethylnona-1,3,7-triene biosynthesis
Linked pathways: (2E,6E)-farnesyl diphosphate -> trans, trans-farnesyl diphosphate biosynthesis
Evidence in the reference record: experimental
References: PMID 12481088, 10805454, 16580034, 10482672, 11607499, 15796607

Summary (from the reference record of this pathway):
General Background The two acyclic homoterpenes (3E)-4,8-dimethylnona-1,3,7-triene (DMNT) and 4,8,12-trimethyl-1,3,7,11-tridecatetraene (TMTT) are widespread constituents of flower fragrances. These homoterpenes are released from the foliage of many plant species following herbivore damage. These compounds are part of the arsenal used in plant tritrophic 'indirect defense', which uses the volatile compounds to attract predators of the herbivores and help them locate their prey so that they do less damage to the host plants [PMID 10517823, 16723271]. It has been suggested that DMNT might be stored as a β-glucoside of its sesquiterpenoid precursor (3S,6E)-nerolidol and is cleaved by a β-glucosidase contained in the regurgitant of the feeding insect. DMNT would then be generated by an oxidative degradation as exemplified in this pathway. Synthesis of sesquiterpenes occurs in the cytosol, however, several studies have shown that the isoprene units of DMNT originate both from the cytosolic mevalonate pathway I and the plastidic methylerythritol phosphate pathway [PMID 15796607, 16580034]. About This Pathway The FPP isoprenoid precursor to this pathway is first acted on by a terpene synthase to form nerolidol. Two different enantiomers may be formed. Different plant species have been observed to contain one or both of these enantiomers (see refs in ) and plant enzymes that produce both the R-enantiomer [PMID 12481088] and the S-enantiomer [PMID 10805454, 10482672] have been experimentally identified. The next step in the pathway is an oxidative degradation. This was long hypothesized to occur through the activity of a cytochrome p450 monooxygenase, but experimental proof was lacking until an Arabidopsis p450 enzyme, CYP82G1, was discovered that can catalyze the formation of DMNT from (3S,6E)-nerolidol when expressed in yeast [PMID 21088219]. CYP82G1 is unlikely to perform this function in planta because Arabidopsis thaliana col does not appear to have a nerolidol synthase. However, several potential orthologs of this enzyme in DMNT-producing species may be good candidates to test for DMNT synthase activty. For example, poplar produces DMNT [PMID 14756770] and has a member of the CYP82 family of enzymes, CYP82L2 with 53% amino acid identity to CYP82G1[PMID 21088219]. Although CYP82G1 acted on the (3S,6E)-nerolidol and a number of other plant species, such as Phaseolus lunatus (lima bean), exclusively act on the S-enantiomer, a broad survey of plants revealed that there are examples of species where both enantiomers can be used. And a direct test revealed that the R-enantiomer can be taken up and used by maize to produce DMNT [PMID 12481088]. Although there is now firm evidence that a cytochrome p450 enzyme can catalyze the formation of DMNT the exact mechanism of enzyme action is still being investigated. For instance, it is possible that CYP82G1 may promote the direct transformation of (3S,6E)-nerolidol to DMNT with the concomittant release of but-1-en-3-one as depicted in this pathway diagram. However, this reaction is labeled a "hypothetical" because this has not been experimentally verified. Interestingly, the formation of but-1-en-3-one has not been detected in reactions using an analogous compound TMTT when CYP82G1 is expressed in yeast (see TMTT biosynthesis)[PMID 21088219]. The authors state that but-1-en-3-one may not be detected because of its high chemical reactivity. However, it is also possible that a two-step conversion may occur that includes the formation of intermediate C-13 compound (E)-geranylacetone. This compound has been detected to exist in numerous plant species such as apple and Eucalyptus falcata [PMID 20860027, 20658674]. Several researchers have examined this (3S,6E)-nerolidol to DMNT chemical conversion in different plants ( and see refs in [PMID 21088219]), but further work will be required to clarify the exact manner in which the final step of this pathway is executed.
